# Novobiocin biosynthesis - Candidatus Nitrosotenuis cloacae
KEGG pathway tah00401
Organism: Candidatus Nitrosotenuis cloacae (Prokaryotes > Archaea > Nitrososphaerota > Nitrosotenuis)
Projected from a reference pathway through KEGG orthologs, so not all of it need apply to this organism.
Class: Metabolism > Biosynthesis of other secondary metabolites

Reactions:
* L-Tyrosine <=> 3-(4-Hydroxyphenyl)pyruvate. L-Tyrosine + 2-Oxoglutarate <=> 3-(4-Hydroxyphenyl)pyruvate + L-Glutamate (R00734, EC 2.6.1.1, 2.6.1.9). Catalysed by aspartate aminotransferase: SU86_003355; histidinol-phosphate aminotransferase: SU86_004600.
* Prephenate => 3-(4-Hydroxyphenyl)pyruvate. Prephenate + NAD+ <=> 3-(4-Hydroxyphenyl)pyruvate + CO2 + NADH + H+ (R01728, EC 1.3.1.12). Catalysed by prephenate dehydrogenase: SU86_003360.
